Pathway: Histidine metabolism - Wolinella succinogenes
KEGG pathway wsu00340
Organism: Wolinella succinogenes (Prokaryotes > Bacteria > Campylobacterota > Wolinella)
Derived from the reference map by orthology, which does not show that the pathway is active here.
Class: Metabolism > Amino acid metabolism

## Histidine biosynthesis, PRPP => histidine (module M00026, complete in this genome)
Step 1: 5-Phospho-alpha-D-ribose 1-diphosphate <=> 1-(5-Phospho-D-ribosyl)-ATP. 1-(5-Phospho-D-ribosyl)-ATP + Diphosphate <=> ATP + 5-Phospho-alpha-D-ribose 1-diphosphate (R01071, EC 2.4.2.17). Catalysed by ATP phosphoribosyltransferase: hisG (WS0804).
Step 2: 1-(5-Phospho-D-ribosyl)-ATP => Phosphoribosyl-AMP. 1-(5-Phospho-D-ribosyl)-ATP + H2O <=> Phosphoribosyl-AMP + Diphosphate (R04035, EC 3.6.1.31). Catalysed by phosphoribosyl-AMP cyclohydrolase / phosphoribosyl-ATP pyrophosphohydrolase: WS0090.
Step 3: Phosphoribosyl-AMP => 5-(5-Phospho-D-ribosylaminoformimino)-1-(5-phosphoribosyl)-imidazole-4-carboxamide. Phosphoribosyl-AMP + H2O <=> 5-(5-Phospho-D-ribosylaminoformimino)-1-(5-phosphoribosyl)-imidazole-4-carboxamide (R04037, EC 3.5.4.19). Catalysed by phosphoribosyl-AMP cyclohydrolase / phosphoribosyl-ATP pyrophosphohydrolase: WS0090.
Step 4: 5-(5-Phospho-D-ribosylaminoformimino)-1-(5-phosphoribosyl)-imidazole-4-carboxamide <=> N-(5'-Phospho-D-1'-ribulosylformimino)-5-amino-1-(5''-phospho-D-ribosyl)-4-imidazolecarboxamide (R04640, EC 5.3.1.16). Catalysed by phosphoribosylformimino-5-aminoimidazole carboxamide ribotide isomerase: hisA (WS0618).
Step 5: N-(5'-Phospho-D-1'-ribulosylformimino)-5-amino-1-(5''-phospho-D-ribosyl)-4-imidazolecarboxamide => D-erythro-1-(Imidazol-4-yl)glycerol 3-phosphate. N-(5'-Phospho-D-1'-ribulosylformimino)-5-amino-1-(5''-phospho-D-ribosyl)-4-imidazolecarboxamide + L-Glutamine <=> D-erythro-1-(Imidazol-4-yl)glycerol 3-phosphate + 1-(5'-Phosphoribosyl)-5-amino-4-imidazolecarboxamide + L-Glutamate (R04558, EC 4.3.2.10). Catalysed by imidazole glycerol-phosphate synthase subunit HisF: HISF (WS0064); imidazole glycerol-phosphate synthase subunit HisH: WS0617.
Step 6: D-erythro-1-(Imidazol-4-yl)glycerol 3-phosphate => 3-(Imidazol-4-yl)-2-oxopropyl phosphate. D-erythro-1-(Imidazol-4-yl)glycerol 3-phosphate <=> 3-(Imidazol-4-yl)-2-oxopropyl phosphate + H2O (R03457, EC 4.2.1.19). Catalysed by imidazoleglycerol-phosphate dehydratase: hisB (WS2070).
Step 7: 3-(Imidazol-4-yl)-2-oxopropyl phosphate <=> L-Histidinol phosphate. L-Histidinol phosphate + 2-Oxoglutarate <=> 3-(Imidazol-4-yl)-2-oxopropyl phosphate + L-Glutamate (R03243, EC 2.6.1.9). Catalysed by histidinol-phosphate aminotransferase: HISC (WS2000).
Step 8: L-Histidinol phosphate => L-Histidinol. L-Histidinol phosphate + H2O <=> L-Histidinol + Orthophosphate (R03013, EC 3.1.3.15). Catalysed by histidinol-phosphatase (PHP family): WS0471.
Step 9: L-Histidinol => L-Histidinal. L-Histidinol + NAD+ <=> L-Histidinal + NADH + H+ (R03012, EC 1.1.1.23). Catalysed by histidinol dehydrogenase: HISD (WS1587).
Step 10: L-Histidinal => L-Histidine. L-Histidinal + H2O + NAD+ <=> L-Histidine + NADH + H+ (R01163, EC 1.1.1.23). Catalysed by histidinol dehydrogenase: HISD.

## Compounds on the reference map, across all species
L-Glutamate; 2-Oxoglutarate; L-Aspartate; 5-Phospho-alpha-D-ribose 1-diphosphate; L-Histidine; Carnosine; Histamine; N-Formimino-L-glutamate; Urocanate; L-Histidinol; N-Formyl-L-aspartate; N-Formyl-L-glutamate; L-Histidinol phosphate; N(pi)-Methyl-L-histidine; beta-Alanyl-N(pi)-methyl-L-histidine; 3-(Imidazol-4-yl)-2-oxopropyl phosphate; L-Histidinal; 1-(5-Phospho-D-ribosyl)-ATP; Phosphoribosyl-AMP; Imidazole-4-acetate; Imidazol-5-yl-pyruvate; N-Formimino-L-aspartate; 4-Imidazolone-5-propanoate; 1-(5-Phosphoribosyl)imidazole-4-acetate; D-erythro-1-(Imidazol-4-yl)glycerol 3-phosphate; 1-(5'-Phosphoribosyl)-5-amino-4-imidazolecarboxamide; 5-(5-Phospho-D-ribosylaminoformimino)-1-(5-phosphoribosyl)-imidazole-4-carboxamide; N-(5'-Phospho-D-1'-ribulosylformimino)-5-amino-1-(5''-phospho-D-ribosyl)-4-imidazolecarboxamide; N-Methylhistamine; Imidazole-4-acetaldehyde; (1-Ribosylimidazole)-4-acetate; 4-Imidazolone-5-acetate; 4-(beta-Acetylaminoethyl)imidazole; Hydantoin-5-propionate; Imidazole lactate; Ergothioneine; Thiourocanic acid; 4-Oxoglutaramate; Hercynine; Methylimidazole acetaldehyde; Methylimidazoleacetic acid; N-Carbamyl-L-glutamate; Isoglutamine; Formylisoglutamine; Dihydrourocanate; S-(Hercyn-2-yl)-L-cysteine S-oxide; gamma-L-Glutamyl-S-(hercyn-2-yl)-L-cysteine S-oxide

## Modules complete in this genome
Histidine biosynthesis, PRPP => histidine (M00026)

## Related pathways
Pentose phosphate pathway; Purine metabolism; Alanine, aspartate and glutamate metabolism
